# Valine, leucine and isoleucine biosynthesis - Promethearchaeum syntrophicum
KEGG pathway psyt00290
Organism: Promethearchaeum syntrophicum (Prokaryotes > Archaea > Promethearchaeota > Promethearchaeum)
Projected from a reference pathway through KEGG orthologs, so not all of it need apply to this organism.
Class: Metabolism > Amino acid metabolism

[Valine/isoleucine biosynthesis, pyruvate => valine / 2-oxobutanoate => isoleucine (module M00019, partly present)]
1. Pyruvate => (S)-2-Acetolactate. (S)-2-Acetolactate + CO2 <=> 2 Pyruvate (R00226, EC 2.2.1.6). Catalysed by acetolactate synthase I/II/III large subunit: DSAG12_01087, DSAG12_02017.
2. (S)-2-Acetolactate <=> 3-Hydroxy-3-methyl-2-oxobutanoic acid. Reaction R05071. No gene is listed for this step.
3. 3-Hydroxy-3-methyl-2-oxobutanoic acid <=> (R)-2,3-Dihydroxy-3-methylbutanoate. Reaction R04440. No gene is listed for this step.
4. (R)-2,3-Dihydroxy-3-methylbutanoate => 3-Methyl-2-oxobutanoic acid. (R)-2,3-Dihydroxy-3-methylbutanoate <=> 3-Methyl-2-oxobutanoic acid + H2O (R04441, EC 4.2.1.9). Catalysed by dihydroxy-acid dehydratase: ilvD (DSAG12_02019).
5. 3-Methyl-2-oxobutanoic acid => L-Valine. L-Valine + 2-Oxoglutarate <=> 3-Methyl-2-oxobutanoic acid + L-Glutamate (R01214, EC 2.6.1.42). Catalysed by branched-chain amino acid aminotransferase: DSAG12_03671, DSAG12_03672.
6. New starting compound: 2-Oxobutanoate => (S)-2-Aceto-2-hydroxybutanoate. Pyruvate + 2-Oxobutanoate <=> (S)-2-Aceto-2-hydroxybutanoate + CO2 (R08648, EC 2.2.1.6). Catalysed by acetolactate synthase I/II/III large subunit: DSAG12_01087, DSAG12_02017.
7. (S)-2-Aceto-2-hydroxybutanoate <=> (R)-3-Hydroxy-3-methyl-2-oxopentanoate. Reaction R05069. No gene is listed for this step.
8. (R)-3-Hydroxy-3-methyl-2-oxopentanoate <=> (R)-2,3-Dihydroxy-3-methylpentanoate. Reaction R05068. No gene is listed for this step.
9. (R)-2,3-Dihydroxy-3-methylpentanoate => (S)-3-Methyl-2-oxopentanoic acid. (R)-2,3-Dihydroxy-3-methylpentanoate <=> (S)-3-Methyl-2-oxopentanoic acid + H2O (R05070, EC 4.2.1.9). Catalysed by dihydroxy-acid dehydratase: ilvD.
10. (S)-3-Methyl-2-oxopentanoic acid => L-Isoleucine. L-Isoleucine + 2-Oxoglutarate <=> (S)-3-Methyl-2-oxopentanoic acid + L-Glutamate (R02199, EC 2.6.1.42). Catalysed by branched-chain amino acid aminotransferase: DSAG12_03671, DSAG12_03672.

[Isoleucine biosynthesis, pyruvate => 2-oxobutanoate (module M00535, partly present)]
1. Pyruvate => (R)-2-Methylmalate. Reaction R07399. No gene is listed for this step.
2. (R)-2-Methylmalate => 2-Methylmaleate. (R)-2-Methylmalate <=> 2-Methylmaleate + H2O (R03896, EC 4.2.1.35). Catalysed by 3-isopropylmalate/(R)-2-methylmalate dehydratase large subunit: leuC (DSAG12_03668); 3-isopropylmalate/(R)-2-methylmalate dehydratase small subunit: leuD (DSAG12_03667).
3. 2-Methylmaleate => D-erythro-3-Methylmalate. 2-Methylmaleate + H2O <=> D-erythro-3-Methylmalate (R03898, EC 4.2.1.35). Catalysed by 3-isopropylmalate/(R)-2-methylmalate dehydratase large subunit: leuC; 3-isopropylmalate/(R)-2-methylmalate dehydratase small subunit: leuD.
4. D-erythro-3-Methylmalate => 2-Oxobutanoate. 2-Oxobutanoate + CO2 + NADH + H+ <=> D-erythro-3-Methylmalate + NAD+ (R00994, EC 1.1.1.85). Catalysed by 3-isopropylmalate dehydrogenase: leuB (DSAG12_01157).

[Leucine biosynthesis, 2-oxoisovalerate => 2-oxoisocaproate (module M00432, partly present)]
1. 3-Methyl-2-oxobutanoic acid + Acetyl-CoA => alpha-Isopropylmalate. Reaction R01213. No gene is listed for this step.
2. alpha-Isopropylmalate <=> (2R,3S)-3-Isopropylmalate. alpha-Isopropylmalate <=> 2-Isopropylmaleate + H2O (R03968, EC 4.2.1.33). Catalysed by 3-isopropylmalate/(R)-2-methylmalate dehydratase large subunit: leuC; 3-isopropylmalate/(R)-2-methylmalate dehydratase small subunit: leuD. Then: (2R,3S)-3-Isopropylmalate <=> 2-Isopropylmaleate + H2O (R04001, EC 4.2.1.33). Catalysed by 3-isopropylmalate/(R)-2-methylmalate dehydratase large subunit: leuC; 3-isopropylmalate/(R)-2-methylmalate dehydratase small subunit: leuD.
3. (2R,3S)-3-Isopropylmalate => 4-Methyl-2-oxopentanoate. (2R,3S)-3-Isopropylmalate + NAD+ <=> (2S)-2-Isopropyl-3-oxosuccinate + NADH + H+ (R04426, EC 1.1.1.85). Catalysed by 3-isopropylmalate dehydrogenase: leuB. Then: 4-Methyl-2-oxopentanoate + CO2 <=> (2S)-2-Isopropyl-3-oxosuccinate (R01652). Non-enzymatic.

[Further reactions]
* L-Leucine <=> 4-Methyl-2-oxopentanoate. L-Leucine + 2-Oxoglutarate <=> 4-Methyl-2-oxopentanoate + L-Glutamate (R01090, EC 2.6.1.42). Catalysed by branched-chain amino acid aminotransferase: DSAG12_03671, DSAG12_03672.
